Lelliottia_amnigena_S43_bc43_testmultiplegenomes (TheMEMOLab/SalmonMicrobialGenomeAtlas_SMGA): Pyruvate metabolism
Organism: Lelliottia amnigena
27 reactions and 111 genes.

- D-Glyceraldehyde + H+ + NADH ⇌ Glycerol + NAD+ in the cytosol. alcohol dehydrogenase (glycerol) (EC 1.1.1.21, 1.1.1.72), encoded by Lelliottia_amnigena_S43_bc43__testmultiplegenomes.RAST.CDS.4141 or Lelliottia_amnigena_S43_bc43__testmultiplegenomes.RAST.CDS.2239 or Lelliottia_amnigena_S43_bc43__testmultiplegenomes.RAST.CDS.397 or Lelliottia_amnigena_S43_bc43__testmultiplegenomes.RAST.CDS.396 or Lelliottia_amnigena_S43_bc43__testmultiplegenomes.RAST.CDS.2242 or Lelliottia_amnigena_S43_bc43__testmultiplegenomes.RAST.CDS.2238 or Lelliottia_amnigena_S43_bc43__testmultiplegenomes.RAST.CDS.2240 or Lelliottia_amnigena_S43_bc43__testmultiplegenomes.RAST.CDS.2241 or Lelliottia_amnigena_S43_bc43__testmultiplegenomes.RAST.CDS.2237 or Lelliottia_amnigena_S43_bc43__testmultiplegenomes.RAST.CDS.7587 or Lelliottia_amnigena_S43_bc43__testmultiplegenomes.RAST.CDS.7586.
- H+ + NADH + Propanal ⇌ NAD+ + 1-Propanol in the cytosol. alcohol dehydrogenase Propanal, encoded by Lelliottia_amnigena_S43_bc43__testmultiplegenomes.RAST.CDS.2238 or Lelliottia_amnigena_S43_bc43__testmultiplegenomes.RAST.CDS.2242 or Lelliottia_amnigena_S43_bc43__testmultiplegenomes.RAST.CDS.396 or Lelliottia_amnigena_S43_bc43__testmultiplegenomes.RAST.CDS.397 or Lelliottia_amnigena_S43_bc43__testmultiplegenomes.RAST.CDS.4141 or Lelliottia_amnigena_S43_bc43__testmultiplegenomes.RAST.CDS.2239 or Lelliottia_amnigena_S43_bc43__testmultiplegenomes.RAST.CDS.7586 or Lelliottia_amnigena_S43_bc43__testmultiplegenomes.RAST.CDS.7587 or Lelliottia_amnigena_S43_bc43__testmultiplegenomes.RAST.CDS.2237 or Lelliottia_amnigena_S43_bc43__testmultiplegenomes.RAST.CDS.2241 or Lelliottia_amnigena_S43_bc43__testmultiplegenomes.RAST.CDS.2240.
- H2O + (S)-lactaldehyde + NAD+ → 2 H+ + L-lactate + NADH in the cytosol. Lactaldehyde Dehydrogenase (EC 1.2.1.22), encoded by (Lelliottia_amnigena_S43_bc43__testmultiplegenomes.RAST.CDS.4986 or Lelliottia_amnigena_S43_bc43__testmultiplegenomes.RAST.CDS.4987) or (Lelliottia_amnigena_S43_bc43__testmultiplegenomes.RAST.CDS.8196 or Lelliottia_amnigena_S43_bc43__testmultiplegenomes.RAST.CDS.8194 or Lelliottia_amnigena_S43_bc43__testmultiplegenomes.RAST.CDS.8195) or (Lelliottia_amnigena_S43_bc43__testmultiplegenomes.RAST.CDS.394 or Lelliottia_amnigena_S43_bc43__testmultiplegenomes.RAST.CDS.395).
- 2 Ferricytochrome c + L-lactate → 2 Ferrocytochrome C + 2 H+ + Pyruvate in the cytosol. L-Lactate dehydrogenase, irreversible, encoded by Lelliottia_amnigena_S43_bc43__testmultiplegenomes.RAST.CDS.427 or Lelliottia_amnigena_S43_bc43__testmultiplegenomes.RAST.CDS.428.
- 2-Oxobutanoate + H+ + Pyruvate → (S)-2-Aceto-2-hydroxybutanoate + CO2 in the cytosol. 2-aceto-2-hydroxybutanoate synthase (EC 2.2.1.6), encoded by Lelliottia_amnigena_S43_bc43__testmultiplegenomes.RAST.CDS.1667 or (Lelliottia_amnigena_S43_bc43__testmultiplegenomes.RAST.CDS.4895 or Lelliottia_amnigena_S43_bc43__testmultiplegenomes.RAST.CDS.5647 or Lelliottia_amnigena_S43_bc43__testmultiplegenomes.RAST.CDS.5649 or Lelliottia_amnigena_S43_bc43__testmultiplegenomes.RAST.CDS.4896 or Lelliottia_amnigena_S43_bc43__testmultiplegenomes.RAST.CDS.5148 or Lelliottia_amnigena_S43_bc43__testmultiplegenomes.RAST.CDS.5648 or Lelliottia_amnigena_S43_bc43__testmultiplegenomes.RAST.CDS.5149 or Lelliottia_amnigena_S43_bc43__testmultiplegenomes.RAST.CDS.4897 or Lelliottia_amnigena_S43_bc43__testmultiplegenomes.RAST.CDS.5650) or (Lelliottia_amnigena_S43_bc43__testmultiplegenomes.RAST.CDS.4894 or Lelliottia_amnigena_S43_bc43__testmultiplegenomes.RAST.CDS.5150 or Lelliottia_amnigena_S43_bc43__testmultiplegenomes.RAST.CDS.5651).
- D-lactate + NAD+ ⇌ H+ + NADH + Pyruvate in the cytosol. D-Lactate Dehydrogenase (EC 1.1.1.28), encoded by Lelliottia_amnigena_S43_bc43__testmultiplegenomes.RAST.CDS.8141 or Lelliottia_amnigena_S43_bc43__testmultiplegenomes.RAST.CDS.1202 or Lelliottia_amnigena_S43_bc43__testmultiplegenomes.RAST.CDS.1201.
- CoA + NAD+ + Pyruvate → Acetyl-CoA + CO2 + NADH in the cytosol. pyruvate dehydrogenase (EC 1.2.1, 1.2.1.51, 1.2.4.1), encoded by (Lelliottia_amnigena_S43_bc43__testmultiplegenomes.RAST.CDS.5747 or Lelliottia_amnigena_S43_bc43__testmultiplegenomes.RAST.CDS.5746) or (Lelliottia_amnigena_S43_bc43__testmultiplegenomes.RAST.CDS.5741 or Lelliottia_amnigena_S43_bc43__testmultiplegenomes.RAST.CDS.5739 or Lelliottia_amnigena_S43_bc43__testmultiplegenomes.RAST.CDS.5743 or Lelliottia_amnigena_S43_bc43__testmultiplegenomes.RAST.CDS.5740 or Lelliottia_amnigena_S43_bc43__testmultiplegenomes.RAST.CDS.5742) or (Lelliottia_amnigena_S43_bc43__testmultiplegenomes.RAST.CDS.5747 or Lelliottia_amnigena_S43_bc43__testmultiplegenomes.RAST.CDS.5746) or (Lelliottia_amnigena_S43_bc43__testmultiplegenomes.RAST.CDS.5745 or Lelliottia_amnigena_S43_bc43__testmultiplegenomes.RAST.CDS.5744).
- Acetaldehyde + CoA + NAD+ ⇌ Acetyl-CoA + H+ + NADH in the cytosol. acetaldehyde dehydrogenase (acetylating) (EC 1.2.1.10), encoded by (Lelliottia_amnigena_S43_bc43__testmultiplegenomes.RAST.CDS.4141 or Lelliottia_amnigena_S43_bc43__testmultiplegenomes.RAST.CDS.2239 or Lelliottia_amnigena_S43_bc43__testmultiplegenomes.RAST.CDS.397 or Lelliottia_amnigena_S43_bc43__testmultiplegenomes.RAST.CDS.396 or Lelliottia_amnigena_S43_bc43__testmultiplegenomes.RAST.CDS.2242 or Lelliottia_amnigena_S43_bc43__testmultiplegenomes.RAST.CDS.2238 or Lelliottia_amnigena_S43_bc43__testmultiplegenomes.RAST.CDS.2240 or Lelliottia_amnigena_S43_bc43__testmultiplegenomes.RAST.CDS.2241 or Lelliottia_amnigena_S43_bc43__testmultiplegenomes.RAST.CDS.2237 or Lelliottia_amnigena_S43_bc43__testmultiplegenomes.RAST.CDS.7587 or Lelliottia_amnigena_S43_bc43__testmultiplegenomes.RAST.CDS.7586) or (Lelliottia_amnigena_S43_bc43__testmultiplegenomes.RAST.CDS.2242 or Lelliottia_amnigena_S43_bc43__testmultiplegenomes.RAST.CDS.2238 or Lelliottia_amnigena_S43_bc43__testmultiplegenomes.RAST.CDS.2237 or Lelliottia_amnigena_S43_bc43__testmultiplegenomes.RAST.CDS.2240 or Lelliottia_amnigena_S43_bc43__testmultiplegenomes.RAST.CDS.2241 or Lelliottia_amnigena_S43_bc43__testmultiplegenomes.RAST.CDS.2239).
- Acetyl-CoA + Carboxybiotin-carboxyl-carrier protein → Holocarboxylase (biotin covalent bound to Lys residue of apoC) + Malonyl-CoA in the cytosol. Acetyl-CoA:carbon-dioxide ligase (ADP-forming), encoded by Lelliottia_amnigena_S43_bc43__testmultiplegenomes.RAST.CDS.5889 or Lelliottia_amnigena_S43_bc43__testmultiplegenomes.RAST.CDS.5888.
- Acetyl-CoA + CO2 + Reduced ferredoxin ⇌ CoA + Oxidized ferredoxin + H+ + Pyruvate in the cytosol. Pyruvate-flavodoxin oxidoreductase (EC 1.2.7.-), encoded by Lelliottia_amnigena_S43_bc43__testmultiplegenomes.RAST.CDS.1960 or Lelliottia_amnigena_S43_bc43__testmultiplegenomes.RAST.CDS.1957 or Lelliottia_amnigena_S43_bc43__testmultiplegenomes.RAST.CDS.1961 or Lelliottia_amnigena_S43_bc43__testmultiplegenomes.RAST.CDS.1958 or Lelliottia_amnigena_S43_bc43__testmultiplegenomes.RAST.CDS.1963 or Lelliottia_amnigena_S43_bc43__testmultiplegenomes.RAST.CDS.1956 or Lelliottia_amnigena_S43_bc43__testmultiplegenomes.RAST.CDS.1959 or Lelliottia_amnigena_S43_bc43__testmultiplegenomes.RAST.CDS.1962.
- CoA + Pyruvate → Acetyl-CoA + Formate in the cytosol. pyruvate formate lyase (EC 2.3.1.54), encoded by Lelliottia_amnigena_S43_bc43__testmultiplegenomes.RAST.CDS.6828 or Lelliottia_amnigena_S43_bc43__testmultiplegenomes.RAST.CDS.6826 or Lelliottia_amnigena_S43_bc43__testmultiplegenomes.RAST.CDS.6827 or Lelliottia_amnigena_S43_bc43__testmultiplegenomes.RAST.CDS.3936 or Lelliottia_amnigena_S43_bc43__testmultiplegenomes.RAST.CDS.3937 or Lelliottia_amnigena_S43_bc43__testmultiplegenomes.RAST.CDS.3939 or Lelliottia_amnigena_S43_bc43__testmultiplegenomes.RAST.CDS.3935 or Lelliottia_amnigena_S43_bc43__testmultiplegenomes.RAST.CDS.3938 or Lelliottia_amnigena_S43_bc43__testmultiplegenomes.RAST.CDS.6967.
- Acetyl-CoA + phosphate ⇌ Acetyl phosphate + CoA in the cytosol. phosphotransacetylase (EC 2.3.1.8), encoded by Lelliottia_amnigena_S43_bc43__testmultiplegenomes.RAST.CDS.1386 or Lelliottia_amnigena_S43_bc43__testmultiplegenomes.RAST.CDS.1390 or Lelliottia_amnigena_S43_bc43__testmultiplegenomes.RAST.CDS.1389 or Lelliottia_amnigena_S43_bc43__testmultiplegenomes.RAST.CDS.1385 or Lelliottia_amnigena_S43_bc43__testmultiplegenomes.RAST.CDS.1391 or Lelliottia_amnigena_S43_bc43__testmultiplegenomes.RAST.CDS.1387 or Lelliottia_amnigena_S43_bc43__testmultiplegenomes.RAST.CDS.1388.
- Acetate + ATP ⇌ Acetyl phosphate + ADP in the cytosol. acetate kinase (EC 2.7.2.1, 2.7.2.15), encoded by Lelliottia_amnigena_S43_bc43__testmultiplegenomes.RAST.CDS.1383 or Lelliottia_amnigena_S43_bc43__testmultiplegenomes.RAST.CDS.3940 or Lelliottia_amnigena_S43_bc43__testmultiplegenomes.RAST.CDS.1384.
- Acetyl phosphate + H2O → Acetate + H+ + phosphate in the cytosol. acylphosphatase (2) (EC 3.6.1.7), encoded by Lelliottia_amnigena_S43_bc43__testmultiplegenomes.RAST.CDS.3154 or Lelliottia_amnigena_S43_bc43__testmultiplegenomes.RAST.CDS.3156 or Lelliottia_amnigena_S43_bc43__testmultiplegenomes.RAST.CDS.3155 or Lelliottia_amnigena_S43_bc43__testmultiplegenomes.RAST.CDS.7090.
- Formate + H+ → CO2 + Hydrogen in the cytosol. Formate-hydrogen lyase, encoded by (Lelliottia_amnigena_S43_bc43__testmultiplegenomes.RAST.CDS.3177 or Lelliottia_amnigena_S43_bc43__testmultiplegenomes.RAST.CDS.3175 or Lelliottia_amnigena_S43_bc43__testmultiplegenomes.RAST.CDS.3174 or Lelliottia_amnigena_S43_bc43__testmultiplegenomes.RAST.CDS.3176) or Lelliottia_amnigena_S43_bc43__testmultiplegenomes.RAST.CDS.3173 or Lelliottia_amnigena_S43_bc43__testmultiplegenomes.RAST.CDS.3169 or (Lelliottia_amnigena_S43_bc43__testmultiplegenomes.RAST.CDS.3172 or Lelliottia_amnigena_S43_bc43__testmultiplegenomes.RAST.CDS.3170 or Lelliottia_amnigena_S43_bc43__testmultiplegenomes.RAST.CDS.3171) or (Lelliottia_amnigena_S43_bc43__testmultiplegenomes.RAST.CDS.3167 or Lelliottia_amnigena_S43_bc43__testmultiplegenomes.RAST.CDS.3168) or Lelliottia_amnigena_S43_bc43__testmultiplegenomes.RAST.CDS.3178.
- H2O + Pyruvate + Ubiquinone-8 → Acetate + CO2 + Ubiquinol-8 in the cytosol. pyruvate oxidase, encoded by Lelliottia_amnigena_S43_bc43__testmultiplegenomes.RAST.CDS.6894.
- H+ + Pyruvate → Acetaldehyde + CO2 in the cytosol. pyruvate decarboxylase (EC 4.1.1.1), encoded by Lelliottia_amnigena_S43_bc43__testmultiplegenomes.RAST.CDS.2604 or Lelliottia_amnigena_S43_bc43__testmultiplegenomes.RAST.CDS.2600 or Lelliottia_amnigena_S43_bc43__testmultiplegenomes.RAST.CDS.2607 or Lelliottia_amnigena_S43_bc43__testmultiplegenomes.RAST.CDS.2606 or Lelliottia_amnigena_S43_bc43__testmultiplegenomes.RAST.CDS.2605 or Lelliottia_amnigena_S43_bc43__testmultiplegenomes.RAST.CDS.2602.
- L-lactate + Ubiquinone-8 → Pyruvate + Ubiquinol-8 in the cytosol. L-Lactate dehydrogenase (ubiquinone) (EC 1.1.2.3), encoded by (Lelliottia_amnigena_S43_bc43__testmultiplegenomes.RAST.CDS.1517 or Lelliottia_amnigena_S43_bc43__testmultiplegenomes.RAST.CDS.1519 or Lelliottia_amnigena_S43_bc43__testmultiplegenomes.RAST.CDS.1520 or Lelliottia_amnigena_S43_bc43__testmultiplegenomes.RAST.CDS.1521) or (Lelliottia_amnigena_S43_bc43__testmultiplegenomes.RAST.CDS.428 or Lelliottia_amnigena_S43_bc43__testmultiplegenomes.RAST.CDS.427).
- L-lactate + Menaquinone 8 → Menaquinol 8 + Pyruvate in the cytosol. L-Lactate dehydrogenase (menaquinone) (EC 1.1.2.3), encoded by (Lelliottia_amnigena_S43_bc43__testmultiplegenomes.RAST.CDS.1519 or Lelliottia_amnigena_S43_bc43__testmultiplegenomes.RAST.CDS.1517 or Lelliottia_amnigena_S43_bc43__testmultiplegenomes.RAST.CDS.1521 or Lelliottia_amnigena_S43_bc43__testmultiplegenomes.RAST.CDS.1520) or (Lelliottia_amnigena_S43_bc43__testmultiplegenomes.RAST.CDS.427 or Lelliottia_amnigena_S43_bc43__testmultiplegenomes.RAST.CDS.428).
- L-malate + NADP+ → CO2 + NADPH + Pyruvate in the cytosol. Malic Enzyme (NADP) (EC 1.1.1.40), encoded by Lelliottia_amnigena_S43_bc43__testmultiplegenomes.RAST.CDS.2665 or Lelliottia_amnigena_S43_bc43__testmultiplegenomes.RAST.CDS.2666 or Lelliottia_amnigena_S43_bc43__testmultiplegenomes.RAST.CDS.2667.
- H+ + Oxaloacetate + phosphate ⇌ CO2 + H2O + Phosphoenolpyruvate in the cytosol. phosphoenolpyruvate carboxylase, reversible, encoded by Lelliottia_amnigena_S43_bc43__testmultiplegenomes.RAST.CDS.4920.
- glycerone + Phosphoenolpyruvate → Dihydroxyacetone phosphate + Pyruvate in the cytosol. Dihydroxyacetone phosphotransferase (EC 2.7.1.121), encoded by Lelliottia_amnigena_S43_bc43__testmultiplegenomes.RAST.CDS.2643.
- Dihydroxyacetone phosphate → methylglyoxal + phosphate in the cytosol. Methylglyoxal Synthase (EC 4.2.3.3), encoded by Lelliottia_amnigena_S43_bc43__testmultiplegenomes.RAST.CDS.7078.
- H+ + methylglyoxal + NADPH → hydroxyacetone + NADP+ in the cytosol. Aldose Reductase (Methylglyoxal) (EC 1.1.1, 1.1.1.-), encoded by Lelliottia_amnigena_S43_bc43__testmultiplegenomes.RAST.CDS.3723 or Lelliottia_amnigena_S43_bc43__testmultiplegenomes.RAST.CDS.3724.
- Reduced glutathione + methylglyoxal → (R)-S-lactoylglutathionate(1-) in the cytosol. Lactoylglutathione Lyase (EC 4.4.1.5), encoded by Lelliottia_amnigena_S43_bc43__testmultiplegenomes.RAST.CDS.7708.
- H2O + (R)-S-lactoylglutathionate(1-) → Reduced glutathione + H+ + D-lactate in the cytosol. Hydroxyacylglutathione Hydrolase (EC 3.1.2.6), encoded by Lelliottia_amnigena_S43_bc43__testmultiplegenomes.RAST.CDS.5932.
- D-lactate + Ubiquinone-8 → Pyruvate + Ubiquinol-8 in the cytosol. D-lactate dehydrogenase, encoded by Lelliottia_amnigena_S43_bc43__testmultiplegenomes.RAST.CDS.8141 or Lelliottia_amnigena_S43_bc43__testmultiplegenomes.RAST.CDS.1202 or Lelliottia_amnigena_S43_bc43__testmultiplegenomes.RAST.CDS.1201.

Genes: Lelliottia_amnigena_S43_bc43__testmultiplegenomes.RAST.CDS.4141, Lelliottia_amnigena_S43_bc43__testmultiplegenomes.RAST.CDS.2239, Lelliottia_amnigena_S43_bc43__testmultiplegenomes.RAST.CDS.397, Lelliottia_amnigena_S43_bc43__testmultiplegenomes.RAST.CDS.396, Lelliottia_amnigena_S43_bc43__testmultiplegenomes.RAST.CDS.2242, Lelliottia_amnigena_S43_bc43__testmultiplegenomes.RAST.CDS.2238, Lelliottia_amnigena_S43_bc43__testmultiplegenomes.RAST.CDS.2240, Lelliottia_amnigena_S43_bc43__testmultiplegenomes.RAST.CDS.2241, Lelliottia_amnigena_S43_bc43__testmultiplegenomes.RAST.CDS.2237, Lelliottia_amnigena_S43_bc43__testmultiplegenomes.RAST.CDS.7587, Lelliottia_amnigena_S43_bc43__testmultiplegenomes.RAST.CDS.7586, Lelliottia_amnigena_S43_bc43__testmultiplegenomes.RAST.CDS.5889, Lelliottia_amnigena_S43_bc43__testmultiplegenomes.RAST.CDS.5888, Lelliottia_amnigena_S43_bc43__testmultiplegenomes.RAST.CDS.1667, Lelliottia_amnigena_S43_bc43__testmultiplegenomes.RAST.CDS.4895, Lelliottia_amnigena_S43_bc43__testmultiplegenomes.RAST.CDS.5647, Lelliottia_amnigena_S43_bc43__testmultiplegenomes.RAST.CDS.5649, Lelliottia_amnigena_S43_bc43__testmultiplegenomes.RAST.CDS.4896, Lelliottia_amnigena_S43_bc43__testmultiplegenomes.RAST.CDS.5148, Lelliottia_amnigena_S43_bc43__testmultiplegenomes.RAST.CDS.5648, Lelliottia_amnigena_S43_bc43__testmultiplegenomes.RAST.CDS.5149, Lelliottia_amnigena_S43_bc43__testmultiplegenomes.RAST.CDS.4897, Lelliottia_amnigena_S43_bc43__testmultiplegenomes.RAST.CDS.5650, Lelliottia_amnigena_S43_bc43__testmultiplegenomes.RAST.CDS.4894, Lelliottia_amnigena_S43_bc43__testmultiplegenomes.RAST.CDS.5150, Lelliottia_amnigena_S43_bc43__testmultiplegenomes.RAST.CDS.5651, Lelliottia_amnigena_S43_bc43__testmultiplegenomes.RAST.CDS.1383, Lelliottia_amnigena_S43_bc43__testmultiplegenomes.RAST.CDS.3940, Lelliottia_amnigena_S43_bc43__testmultiplegenomes.RAST.CDS.1384, Lelliottia_amnigena_S43_bc43__testmultiplegenomes.RAST.CDS.3154, Lelliottia_amnigena_S43_bc43__testmultiplegenomes.RAST.CDS.3156, Lelliottia_amnigena_S43_bc43__testmultiplegenomes.RAST.CDS.3155, Lelliottia_amnigena_S43_bc43__testmultiplegenomes.RAST.CDS.7090, Lelliottia_amnigena_S43_bc43__testmultiplegenomes.RAST.CDS.3723, Lelliottia_amnigena_S43_bc43__testmultiplegenomes.RAST.CDS.3724, Lelliottia_amnigena_S43_bc43__testmultiplegenomes.RAST.CDS.2643, Lelliottia_amnigena_S43_bc43__testmultiplegenomes.RAST.CDS.3177, Lelliottia_amnigena_S43_bc43__testmultiplegenomes.RAST.CDS.3175, Lelliottia_amnigena_S43_bc43__testmultiplegenomes.RAST.CDS.3174, Lelliottia_amnigena_S43_bc43__testmultiplegenomes.RAST.CDS.3176, Lelliottia_amnigena_S43_bc43__testmultiplegenomes.RAST.CDS.3173, Lelliottia_amnigena_S43_bc43__testmultiplegenomes.RAST.CDS.3169, Lelliottia_amnigena_S43_bc43__testmultiplegenomes.RAST.CDS.3172, Lelliottia_amnigena_S43_bc43__testmultiplegenomes.RAST.CDS.3170, Lelliottia_amnigena_S43_bc43__testmultiplegenomes.RAST.CDS.3171, Lelliottia_amnigena_S43_bc43__testmultiplegenomes.RAST.CDS.3167, Lelliottia_amnigena_S43_bc43__testmultiplegenomes.RAST.CDS.3168, Lelliottia_amnigena_S43_bc43__testmultiplegenomes.RAST.CDS.3178, Lelliottia_amnigena_S43_bc43__testmultiplegenomes.RAST.CDS.5932, Lelliottia_amnigena_S43_bc43__testmultiplegenomes.RAST.CDS.4986, Lelliottia_amnigena_S43_bc43__testmultiplegenomes.RAST.CDS.4987, Lelliottia_amnigena_S43_bc43__testmultiplegenomes.RAST.CDS.8196, Lelliottia_amnigena_S43_bc43__testmultiplegenomes.RAST.CDS.8194, Lelliottia_amnigena_S43_bc43__testmultiplegenomes.RAST.CDS.8195, Lelliottia_amnigena_S43_bc43__testmultiplegenomes.RAST.CDS.394, Lelliottia_amnigena_S43_bc43__testmultiplegenomes.RAST.CDS.395, Lelliottia_amnigena_S43_bc43__testmultiplegenomes.RAST.CDS.8141, Lelliottia_amnigena_S43_bc43__testmultiplegenomes.RAST.CDS.1202, Lelliottia_amnigena_S43_bc43__testmultiplegenomes.RAST.CDS.1201, Lelliottia_amnigena_S43_bc43__testmultiplegenomes.RAST.CDS.7708, Lelliottia_amnigena_S43_bc43__testmultiplegenomes.RAST.CDS.427, Lelliottia_amnigena_S43_bc43__testmultiplegenomes.RAST.CDS.428, Lelliottia_amnigena_S43_bc43__testmultiplegenomes.RAST.CDS.1517, Lelliottia_amnigena_S43_bc43__testmultiplegenomes.RAST.CDS.1519, Lelliottia_amnigena_S43_bc43__testmultiplegenomes.RAST.CDS.1520, Lelliottia_amnigena_S43_bc43__testmultiplegenomes.RAST.CDS.1521, Lelliottia_amnigena_S43_bc43__testmultiplegenomes.RAST.CDS.2665, Lelliottia_amnigena_S43_bc43__testmultiplegenomes.RAST.CDS.2666, Lelliottia_amnigena_S43_bc43__testmultiplegenomes.RAST.CDS.2667, Lelliottia_amnigena_S43_bc43__testmultiplegenomes.RAST.CDS.7078, Lelliottia_amnigena_S43_bc43__testmultiplegenomes.RAST.CDS.5747, Lelliottia_amnigena_S43_bc43__testmultiplegenomes.RAST.CDS.5746, Lelliottia_amnigena_S43_bc43__testmultiplegenomes.RAST.CDS.5741, Lelliottia_amnigena_S43_bc43__testmultiplegenomes.RAST.CDS.5739, Lelliottia_amnigena_S43_bc43__testmultiplegenomes.RAST.CDS.5743, Lelliottia_amnigena_S43_bc43__testmultiplegenomes.RAST.CDS.5740, Lelliottia_amnigena_S43_bc43__testmultiplegenomes.RAST.CDS.5742, Lelliottia_amnigena_S43_bc43__testmultiplegenomes.RAST.CDS.5745, Lelliottia_amnigena_S43_bc43__testmultiplegenomes.RAST.CDS.5744, Lelliottia_amnigena_S43_bc43__testmultiplegenomes.RAST.CDS.6828, Lelliottia_amnigena_S43_bc43__testmultiplegenomes.RAST.CDS.6826, Lelliottia_amnigena_S43_bc43__testmultiplegenomes.RAST.CDS.6827, Lelliottia_amnigena_S43_bc43__testmultiplegenomes.RAST.CDS.3936, Lelliottia_amnigena_S43_bc43__testmultiplegenomes.RAST.CDS.3937, Lelliottia_amnigena_S43_bc43__testmultiplegenomes.RAST.CDS.3939, Lelliottia_amnigena_S43_bc43__testmultiplegenomes.RAST.CDS.3935, Lelliottia_amnigena_S43_bc43__testmultiplegenomes.RAST.CDS.3938, Lelliottia_amnigena_S43_bc43__testmultiplegenomes.RAST.CDS.6967, Lelliottia_amnigena_S43_bc43__testmultiplegenomes.RAST.CDS.1960, Lelliottia_amnigena_S43_bc43__testmultiplegenomes.RAST.CDS.1957, Lelliottia_amnigena_S43_bc43__testmultiplegenomes.RAST.CDS.1961, Lelliottia_amnigena_S43_bc43__testmultiplegenomes.RAST.CDS.1958, Lelliottia_amnigena_S43_bc43__testmultiplegenomes.RAST.CDS.1963, Lelliottia_amnigena_S43_bc43__testmultiplegenomes.RAST.CDS.1956, Lelliottia_amnigena_S43_bc43__testmultiplegenomes.RAST.CDS.1959, Lelliottia_amnigena_S43_bc43__testmultiplegenomes.RAST.CDS.1962, Lelliottia_amnigena_S43_bc43__testmultiplegenomes.RAST.CDS.6894, Lelliottia_amnigena_S43_bc43__testmultiplegenomes.RAST.CDS.4920, Lelliottia_amnigena_S43_bc43__testmultiplegenomes.RAST.CDS.1386, Lelliottia_amnigena_S43_bc43__testmultiplegenomes.RAST.CDS.1390, Lelliottia_amnigena_S43_bc43__testmultiplegenomes.RAST.CDS.1389, Lelliottia_amnigena_S43_bc43__testmultiplegenomes.RAST.CDS.1385, Lelliottia_amnigena_S43_bc43__testmultiplegenomes.RAST.CDS.1391, Lelliottia_amnigena_S43_bc43__testmultiplegenomes.RAST.CDS.1387, Lelliottia_amnigena_S43_bc43__testmultiplegenomes.RAST.CDS.1388, Lelliottia_amnigena_S43_bc43__testmultiplegenomes.RAST.CDS.2604, Lelliottia_amnigena_S43_bc43__testmultiplegenomes.RAST.CDS.2600, Lelliottia_amnigena_S43_bc43__testmultiplegenomes.RAST.CDS.2607, Lelliottia_amnigena_S43_bc43__testmultiplegenomes.RAST.CDS.2606, Lelliottia_amnigena_S43_bc43__testmultiplegenomes.RAST.CDS.2605, Lelliottia_amnigena_S43_bc43__testmultiplegenomes.RAST.CDS.2602